L-threonine biosynthesis in Weissella thailandensis

Class: Amino-acid biosynthesis. Proteins placed by automatic annotation (unreviewed entries).

Sub-pathway: L-threonine from L-aspartate
Step 1 of 5: aspartate kinase (EC 2.7.2.4). Genes: FOL01_0624 (A0A1L6RAF0)
  L-aspartate + ATP = 4-phospho-L-aspartate + ADP [RHEA:23776]
Step 2 of 5: aspartate-semialdehyde dehydrogenase (EC 1.2.1.11). Genes: asd (FOL01_0632, A0A1L6RAA6)
  L-aspartate 4-semialdehyde + phosphate + NADP(+) = 4-phospho-L-aspartate + NADPH + H(+) [RHEA:24284]
Step 3 of 5: homoserine dehydrogenase (EC 1.1.1.3). Genes: FOL01_0262 (A0A1L6R9A5), FOL01_1978 (A0A1L6RE47)
  L-homoserine + NADP(+) = L-aspartate 4-semialdehyde + NADPH + H(+) [RHEA:15761]
Step 4 of 5: homoserine kinase (EC 2.7.1.39). Genes: thrB (FOL01_0260, A0A1L6R990)
  L-homoserine + ATP = O-phospho-L-homoserine + ADP + H(+) [RHEA:13985]
